Organism: Fragaria vesca
Source: MapMan bin assignment (PLAZA 5.0)

Genes assigned to this bin (14):
FvH4_6g32430, FvH4_3g01490, FvH4_1g14260, FvH4_5g05950, FvH4_4g02221, FvH4_5g26710, FvH4_3g31560, FvH4_1g14270, FvH4_3g31710, FvH4_7g19030, FvH4_6g53170, FvH4_5g26740, FvH4_6g42640, FvH4_1g14190

MapMan bin: Protein modification > phosphorylation > TKL protein kinase superfamily > protein kinase (LysM)
Identifier: 18.4.1.21
Parent bin: Protein modification > phosphorylation > TKL protein kinase superfamily
